Amino acid metabolism > biosynthesis > aspartate family > asparagine > omega-amidase
Durio zibethinus, MapMan bin assignment (PLAZA 5.0)

Identifier: 4.1.2.1.4
Parent bin: Amino acid metabolism > biosynthesis > aspartate family > asparagine

Genes assigned to this bin (3):
- Duzib150G0917
- Duzib168G1000
- Duzib187G1874
